Protein lipoylation via exogenous pathway in Marinifilum breve

Class: Protein modification. Proteins placed by automatic annotation (unreviewed entries).

Sub-pathway: protein N(6)-(lipoyl)lysine from lipoate
Step 1 of 2: lipoate--protein ligase (EC 6.3.1.20). Genes: DF185_18395 (A0A2V3ZWP9)
  L-lysyl-[lipoyl-carrier protein] + (R)-lipoate + ATP = N(6)-[(R)-lipoyl]-L-lysyl-[lipoyl-carrier protein] + AMP + diphosphate + H(+) [RHEA:49288]
